# ATP13A2
Organism: Homo sapiens
Evidence: text mining, prediction, high-throughput screens or automatic expansion of pathway diagrams; not curated as such by hand
Identifier: Q9NQ11
Protein name: Polyamine-transporting ATPase 13A2

Text-mined or predicted regulation:
- E2F4 (Transcription factor E2F4) regulates transcription of ATP13A2 [ARACNe-GTEx, PAZAR, DoRothEA confidence D; PMID 21247883]
- ETS1 (Protein C-ets-1) regulates transcription of ATP13A2 [PAZAR, DoRothEA confidence D; PMID 20019798]
- GATA2 (Endothelial transcription factor GATA-2) regulates transcription of ATP13A2 [PAZAR, DoRothEA confidence D; PMID 21808000]
- Transcription factors without a cited paper, each regulates transcription of ATP13A2: CTCF, EGR1, ESR1, STAT1, TFAP2C [PAZAR, DoRothEA confidence D]; LEF1, RARA, SNAI2, ZNF92 [ReMap, DoRothEA confidence D]; PRDM14 [PAZAR, ReMap, DoRothEA confidence B]